Nitrogen metabolism - Acyrthosiphon pisum (pea aphid)
KEGG pathway api00910
Organism: Acyrthosiphon pisum (pea aphid) (Eukaryotes > Animals > Insects > other Insecta)
Projected from a reference pathway through KEGG orthologs, so not all of it need apply to this organism.
Class: Metabolism > Energy metabolism

The biological process of the nitrogen cycle is a complex interplay among different microorganisms catalyzing different reactions, where nitrogen is found in various oxidation states ranging from +5 in nitrate to -3 in ammonia. The core nitrogen cycle involves four reduction pathways and two oxidation pathways. Nitrogen fixation is the process of reducing atmospheric molecular nitrogen to ammonia, a biologically useful reduced form incorporated into amino acids and other vital compounds. The ability of fixing atmospheric nitrogen by the nitrogenase enzyme complex is present in restricted prokaryotes (diazotrophs). The other reduction pathways are assimilatory nitrate reduction and dissimilatory nitrate reduction both for conversion to ammonia, and denitrification. Denitrification is a respiration in which nitrate or nitrite is reduced as a terminal electron acceptor under low oxygen or anoxic conditions, producing gaseous nitrogen compounds (N2, NO and N2O) to the atmosphere. The two oxidation pathways are nitrification and anaerobic ammonium oxidation (anammox). Nitrification is the oxidation of ammonia (NH3) with oxygen into nitrite followed by the oxidation of nitrite into nitrate. The first step is performed by ammonia-oxidizing microorganisms (e.g., Nitrosomonas and Nitrosococcus) and the second step by nitrite-oxidizing microorganisms (e.g., Nitrobacter). Anammox is a biochemical process of oxidizing ammonium (NH4+) into dinitrogen gas (N2) using nitrite as an electron acceptor. It occurs in the anammoxosome, a membrane bound compartment inside the cytoplasm, of anammox bacteria (e.g., Planctomycetes).

Reactions
Ammonia => L-Glutamine. ATP + L-Glutamate + Ammonia <=> ADP + Orthophosphate + L-Glutamine (R00253, EC 6.3.1.2). Catalysed by glutamine synthetase: 100159810, Gs2 (100160139), 100165282, 100574604.
L-Glutamate <=> Ammonia. L-Glutamate + NAD+ + H2O <=> 2-Oxoglutarate + Ammonia + NADH + H+ (R00243, EC 1.4.1.3). Catalysed by glutamate dehydrogenase (NAD(P)+): Gdh (100169613).
L-Glutamate <=> Ammonia. L-Glutamate + NADP+ + H2O <=> 2-Oxoglutarate + Ammonia + NADPH + H+ (R00248, EC 1.4.1.3). Catalysed by glutamate dehydrogenase (NAD(P)+): Gdh.
L-Glutamine => L-Glutamate. 2 L-Glutamate + NAD+ <=> L-Glutamine + 2-Oxoglutarate + NADH + H+ (R00093, EC 1.4.1.14). Catalysed by glutamate synthase (NADH): 100158883.
CO2 => HCO3-. HCO3- + H+ <=> CO2 + H2O (R10092, EC 4.2.1.1). Catalysed by carbonic anhydrase: CAH1 (100161162), 100165346, 100168583, 100569128, 100572781; carbonic anhydrase: CAHbeta (100165063), 100167931.
